# Multi-process regulation > phosphatidylinositol and inositol phosphate system > degradation > SAC phosphoinositide phosphatase activities > SAC-group-III phosphoinositide phosphatase

Organism: Utricularia gibba
Source: MapMan bin assignment (PLAZA 5.0)

Genes assigned to this bin (1):
- unitig_736.g22475

Identifier: 27.5.2.7.3
Parent bin: Multi-process regulation > phosphatidylinositol and inositol phosphate system > degradation > SAC phosphoinositide phosphatase activities
